Cadherin signaling - Colossoma macropomum (tambaqui)
KEGG pathway cmao04519
Organism: Colossoma macropomum (tambaqui) (Eukaryotes > Animals > Fishes > Characiformes)
Derived from the reference map by orthology, which does not show that the pathway is active here.

## Interactions and regulation (reference wiring, genes placed by orthology)
  Key: -> activation, -| inhibition, => induced expression, =| repressed expression, --- binding, -+- dissociation, ..> indirect effect, -/- lost interaction, ... state change.
  the complex of wasf1 + abi2a/abi2b + brk1 + nckap1l/nckap1 + cyfip2/cyfip1 -> arpc5lb group (arpc5lb, arpc5a, arpc5la, arpc5b, arpc4l, arpc4, arpc3, arpc1a, arpc1b, actr3, actr3b, actr2a, actr2b, zgc:86896, zgc:101810, 118808111 [ARPC2], 118812246 [ARPC2])
  arpc5lb group -> actb1/actb2/118820883 [ACTB_G1]
  wnt16 group (wnt16, wnt4, wnt4b, wnt1, wnt2ba, wnt2bb, wnt2, wnt3, wnt3a, wnt5b, wnt5a, wnt6a, wnt6b, wnt7aa, wnt7bb, wnt7ba, wnt7ab, wnt10a, wnt10b, wnt11f2, wnt11, wnt9b, wnt9a) -> the complex of lrp5/lrp6 + fzd10 group (fzd10, fzd9b, fzd2, fzd5, fzd8a, fzd3a, fzd3b, fzd1, fzd7a, fzd7b, fzd4, fzd6, 118814280 [FZD9_10])
  the complex of lrp5/lrp6 + fzd10 group -> dvl1b group (dvl1b, dvl1a, dvl2, dvl3a, 118817909 [DVL])
  dvl1b group -| the complex of gsk3bb/gsk3ba + axin1 group (axin1, axin2, 118798353 [AXIN1], 118807931 [AXIN2]) + apc2/apc
  cdh2 group (cdh2, cdh4, cdh7a, cdh10a, cdh11, cdh12a, cdh12b, cdh13, cdh15, cdh16, cdh17, cdh26.1, 118825669 [CDH2], 118822071 [CDH4], 118801100 [CDH5], 118802363 [CDH5], 118817645 [CDH5], 118799056 [CDH7], 118809305 [CDH10], 118809307 [CDH18], 118809125 [CDH20], 118822542 [CDH26], 118808498 [CDH22], 118817322 [CDH1], 118817323 [CDH1], 118817598 [CDH1], 118817599 [CDH1]) -+- ctnnd1/ctnnd2a/ctnnd2b; ctnnb1/118821084 [CTNNB1]
  ctnnd1/ctnnd2a/ctnnd2b -| rhoca group (rhoca, rhoab, rhocb, rhoaa, rhoac, 118799410 [RHOA])
  rhoca group -> rock1/rock2a/rock2b
  rock1/rock2a/rock2b -> ikbkb group (ikbkb, ikbkg, 118810516 [IKBKA], 118810719 [IKBKA]) (indirect effect)
  ikbkb group -> nfkbiaa/nfkbiab (phosphorylation)
  nfkbiaa/nfkbiab -+- the complex of nfkb1 + rela
  ctnnb1/118821084 [CTNNB1] -> ctnnb1/118821084 [CTNNB1] (indirect effect)
  ctnnb1/118821084 [CTNNB1] -+- ctnna1/ctnna2
  ctnnb1/118821084 [CTNNB1] -> the complex of lef1 group (lef1, tcf7, tcf7l2, tcf7l1b, tcf7l1a) + ep300b/ep300a/118804602 [EP300]
  ctnna1/ctnna2 -| ikbkb group
  gsk3bb/gsk3ba -| ctnnb1/118821084 [CTNNB1] (phosphorylation)
  the complex of 118811456 [PCDHA]/118824492 [PCDHA] + 118824494 [PCDHB] -| ptk2bb/ptk2ba; ptk2aa/ptk2ab
  ptk2bb/ptk2ba -| rac1b group (rac1b, rac2, rac3b, rac3a, 118809209 [RAC1])
  ptk2bb/ptk2ba -| gsk3bb/gsk3ba (phosphorylation)
  rac1b group -> wasf1
  axin1 group -> the complex of gsk3bb/gsk3ba + apc2/apc + csnk1a1
  ppp1r1b -| ppp1cab group (ppp1cab, ppp1cc, ppp1caa, ppp1cb, 118816673 [PPP1C])
  cdh2 group --- ctnnb1/118821084 [CTNNB1]; jupb/jupa; ctnnd1/ctnnd2a/ctnnd2b
  cdh2 group -> egfra/erbb2/118823220 [EGFR]; fgfr1a; met; flt4/kdr; igf1ra/igf1rb; pdgfra/pdgfrb
  ctnnd1/ctnnd2a/ctnnd2b -> arhgap35a/arhgap35b
  arhgap35a/arhgap35b -| rhoca group
  jupb/jupa --- ctnna1/ctnna2
  ctnna1/ctnna2 --- limd1a/ajuba; actb1/actb2/118820883 [ACTB_G1]; afdna group (afdna, lima1b, lima1a, tjp1b, tjp1a, vclb, vcla, actn4, actn1, 118823783 [FMN1])
  ctnna1/ctnna2 -> the complex of wwc1 + nf2b/nf2a
  limd1a/ajuba -> the complex of tead1a group (tead1a, tead3b, tead1b, 118811873 [TEAD]) + yap1/wwtr1 (indirect effect)
  limd1a/ajuba -| the complex of lats2/lats1 + mob1bb/mob1a/mob1ba
  the complex of lats2/lats1 + mob1bb/mob1a/mob1ba -| the complex of tead1a group + yap1/wwtr1 (phosphorylation)
  afdna group --- actb1/actb2/118820883 [ACTB_G1]
  ctnnb1/118821084 [CTNNB1] --- ctnna1/ctnna2
  wwc1 -> the complex of lats2/lats1 + mob1bb/mob1a/mob1ba
  nf2b/nf2a -> the complex of sav1 + stk3
  the complex of sav1 + stk3 -> lats2/lats1 (phosphorylation)
  pcdh20l group (pcdh20l, pcdh11, pcdh1b, pcdh7a, pcdh20, pcdh1a, pcdh7b, 118807723 [PCDHD1]) -| ppp1cab group; ctnnb1/118821084 [CTNNB1]
  pcdh8.1 group (pcdh8.1, pcdh8.2, pcdh18b, pcdh19, pcdh12, pcdh10b, pcdh10a, pcdh18a, pcdh17, 118798338 [PCDH12_17_18], 118798401 [PCDH12_17_18], si:ch73-233f7.1, 118824623 [PCDH12_17_18]) -> the complex of gsk3bb/gsk3ba + apc2/apc + csnk1a1 (indirect effect)
  pcdh8.1 group -> taok1a group (taok1a, taok3b, taok2b, taok1b, taok2a, taok3a)
  pcdh8.1 group --- cdh2/cdh11/118825669 [CDH2]
  mapk14b group (mapk14b, mapk12b, mapk11, mapk14a, mapk13, mapk12a, zgc:171775) -> the complex of cdh2/118825669 [CDH2] + pcdh8.1 group + taok1a group
  egfra/erbb2/118823220 [EGFR] -> rras group (rras, rras2, mras, hrasa, hrasb, kras, nras, si:ch73-116o1.2, zgc:55558) (indirect effect)
  rras group -> raf1b/raf1a
  raf1b/raf1a -> map2k1/map2k2b/map2k2a (phosphorylation)
  map2k1/map2k2b/map2k2a -> mapk3/mapk1 (phosphorylation)
  pcdh8.1 group --- cdh2/118825669 [CDH2]; the complex of wasf1 + abi2a/abi2b + brk1 + nckap1l/nckap1 + cyfip2/cyfip1
  the complex of wasf1 + abi2a/abi2b + brk1 + nckap1l/nckap1 + cyfip2/cyfip1 -> arpc5lb group
  actb1/actb2/118820883 [ACTB_G1] -> cdh2/118825669 [CDH2]; gabrr1 group (gabrr1, gabrr2b, gabrr2a, gabrr3a, gabra4, gabra5, gabra2a, gabra6a, gabra1, gabra6b, gabrb3, gabrb1, gabrb2a, gabrd, gabrg1, gabrg2, gabrb4, 118798821 [GABRR], 118823476 [GABRR], 118806921 [GABRA], 118820605 [GABRA], 118820498 [GABRB], 118808231 [GABRG]) (indirect effect)
  pcdh8.1 group --- gabrr1 group
  erbin -| shoc2
  shoc2 -> rras group
  pkp1b -| the complex of ywhaz group (ywhaz, ywhaba, ywhaqa, ywhaqb, ywhabl, ywhae1, ywhae2, ywhag2, ywhag1, ywhah, 118813615 [YWHAB_Q_Z]) + yap1/wwtr1
  pkp2 -> yap1/wwtr1 (indirect effect)
  pcdh15b/pcdh15a --- the complex of lhfpl5a group (lhfpl5a, lhfpl4a, lhfpl3, lhfpl4b, lhfpl5b, lhfpl2a, lhfpl6, lhfpl2b, 118801258 [LHFPL], 118802933 [LHFPL]) + tmie + tmc2a group (tmc2a, tmc6b, tmc8, tmc4, tmc5, tmc6a, tmc1, tmc2b, 118804044 [TMC], 118819533 [TMC]) + cib2/118818626 [CIB2]
  ush1c/ush1ga/118808806 [USH1G] --- myo1hb group (myo1hb, myo1b, myo1cb, myo1g, myo1d, myo1f, myo1ca, myo1ea, myo1eb, myo1ha, myo7aa, myo7ab)
  wnt16 group -> the complex of lrp5/lrp6 + fzd10 group
  the complex of lrp5/lrp6 + fzd10 group -> ctnnb1/118821084 [CTNNB1] (indirect effect)
  ctnnb1/118821084 [CTNNB1] -> the complex of lef1 group + ep300b/ep300a/118804602 [EP300]
  the complex of dsg2l/118815486 [DSG2] + dsc2l --- the complex of pkp3a group (pkp3a, pkp3b, pkp1b, pkp2) + wu:fi04e12/dspa + jupb/jupa
  the complex of dsg2l/118815486 [DSG2] + dsc2l -> gja1b/gja1a; scn3b group (scn3b, scn1ba, scn1bb, scn2b, scn4ba, scn4bb, scn12aa, scn5lab, si:ch211-225p5.8) (indirect effect)
  the complex of pkp3a group + wu:fi04e12/dspa + jupb/jupa --- krt15 group (krt15, krt98, krt8, krt5, desma, desmb, ngs, viml, vim, vimr1, 118805187 [KRT1], 118805191 [KRT1], 118818841 [KRT1], si:dkey-222f2.1, 118808109 [KRT2], 118808254 [KRT2], 118808255 [KRT2], zgc:172323)
  jupb/jupa -| ctnnb1/118821084 [CTNNB1]
  celsr3 group (celsr3, celsr2, celsr1b, celsr1a) --- the complex of celsr3 group + vangl2/vangl1/118798038 [VANGL]
  fat3a group (fat3a, fat2, fat1b, fat1a, 118824364 [FAT1_3]) --- rereb/rerea; abi2a group (abi2a, abi2b, nckap1l, nckap1, cyfip2, cyfip1, brk1, wasf1); evlb group (evlb, evla, enah, vaspb, vaspa)
  vangl2/vangl1/118798038 [VANGL] -> prickle2b group (prickle2b, prickle1a, prickle1b, prickle2a, prickle3)
  wnt5b group (wnt5b, wnt5a, wnt11f2, wnt11) -> the complex of celsr3 group + fzd10 group
  the complex of celsr3 group + fzd10 group -> the complex of dvl1b group + ankrd6b/ankrd6a
  the complex of dvl1b group + ankrd6b/ankrd6a -> daam1b/daam2/daam1a
  the complex of dvl1b group + ankrd6b/ankrd6a -> rac1b group (indirect effect)
  daam1b/daam2/daam1a -+- rhoca group
  rhoca group -> mapk8b group (mapk8b, mapk8a, mapk10, mapk9) (indirect effect)
  rac1b group -> mapk8b group (indirect effect)

## Genes
  wnt2ba (118808431): wingless-type MMTV integration site family, member 2 [K00182]
  wnt2bb (118813688): wingless-type MMTV integration site family, member 2 [K00182]
  wnt2 (118817945): wingless-type MMTV integration site family, member 2 [K00182]
  wnt3 (118809238): wingless-type MMTV integration site family, member 3 [K00312]
  wnt3a (118826342): wingless-type MMTV integration site family, member 3 [K00312]
  wnt4 (118799841): wingless-type MMTV integration site family, member 4 [K00408]
  wnt4b (118813878): wingless-type MMTV integration site family, member 4 [K00408]
  wnt5b (118812577): wingless-type MMTV integration site family, member 5 [K00444]
  wnt5a (118813374): wingless-type MMTV integration site family, member 5 [K00444]
  wnt6a (118807474): wingless-type MMTV integration site family, member 6 [K00445]
  wnt6b (118812145): wingless-type MMTV integration site family, member 6 [K00445]
  wnt7aa (118799740): wingless-type MMTV integration site family, member 7 [K00572]
  wnt7bb (118811849): wingless-type MMTV integration site family, member 7 [K00572]
  wnt7ba (118812468): wingless-type MMTV integration site family, member 7 [K00572]
  wnt7ab (118822737): wingless-type MMTV integration site family, member 7 [K00572]
  wnt9b (118821684): wingless-type MMTV integration site family, member 9 [K01064]
  wnt9a (118826338): wingless-type MMTV integration site family, member 9 [K01064]
  wnt10a (118812152): wingless-type MMTV integration site family, member 10 [K01357]
  wnt10b (118822998): wingless-type MMTV integration site family, member 10 [K01357]
  wnt11f2 (118815081): wingless-type MMTV integration site family, member 11 [K01384]
  wnt11 (118825214): wingless-type MMTV integration site family, member 11 [K01384]
  wnt16 (118803262): wingless-type MMTV integration site family, member 16 [K01558]
  apc2 (118818884): adenomatous polyposis coli protein 2 [K02085]
  apc (118824257): adenomatous polyposis coli protein isoform X1 [K02085]
  ctnnb1 (118818161): catenin beta-1 isoform X1 [K02105]
  118821084: catenin beta 1 [K02105]
  118798353: axin 1 [K02157]
  axin1 (118805746): axin 1 [K02157]
  fzd2 (118821394): frizzled 2 [K02235]
  fzd3a (118815341): frizzled 3 [K02329]
  fzd3b (118823916): frizzled 3 [K02329]
  dvl1b (118799941): segment polarity protein dishevelled [K02353]
  118817909: segment polarity protein dishevelled [K02353]
  dvl1a (118822714): segment polarity protein dishevelled [K02353]
  dvl2 (118825890): segment polarity protein dishevelled [K02353]
  dvl3a (118826500): segment polarity protein dishevelled [K02353]
  fzd4 (118798548): frizzled 4 [K02354]
  fzd5 (118808844): frizzled 5/8 [K02375]
  fzd8a (118816001): frizzled 5/8 [K02375]
  fzd6 (118800451): frizzled 6 [K02376]
  fzd1 (118798574): frizzled 1/7 [K02432]
  fzd7a (118806709): frizzled 1/7 [K02432]
  fzd7b (118807837): frizzled 1/7 [K02432]
  nfkb1 (118821638): nuclear factor NF-kappa-B p105 subunit [K02580]
  tcf7 (118820197): transcription factor 7 isoform X1 [K02620]
  hrasa (118811525): HRas proto-oncogene, GTPase a [K02833]
  hrasb (118817540): HRas proto-oncogene, GTPase b isoform X1 [K02833]
  fzd10 (118813122): frizzled 9/10 [K02842]
  118814280: frizzled 9/10 [K02842]
  fzd9b (118818371): frizzled 9/10 [K02842]
  lrp5 (118806576): low density lipoprotein receptor-related protein 5/6 [K03068]
  lrp6 (118812270): low density lipoprotein receptor-related protein 5/6 [K03068]
  gsk3bb (118797845): glycogen synthase kinase 3 beta, genome duplicate b isoform X1 [K03083; EC 2.7.11.26]
  gsk3ba (118808207): glycogen synthase kinase-3 beta isoform X1 [K03083; EC 2.7.11.26]
  wnt1 (118822965): wingless-type MMTV integration site family, member 1 [K03209]
  egfra (118796721): epidermal growth factor receptor [K04361; EC 2.7.10.1]
  118823220: epidermal growth factor receptor-like isoform X1 [K04361; EC 2.7.10.1]
  fgfr1a (118813294): fibroblast growth factor receptor 1-A isoform X1 [K04362; EC 2.7.10.1]
  pdgfra (118815384): platelet-derived growth factor receptor alpha [K04363; EC 2.7.10.1]
  raf1b (118799451): RAF proto-oncogene serine/threonine-protein kinase [K04366; EC 2.7.11.1]
  raf1a (118822149): raf-1 proto-oncogene, serine/threonine kinase a isoform X1 [K04366; EC 2.7.11.1]
  map2k1 (118818240): dual specificity mitogen-activated protein kinase kinase 1 [K04368; EC 2.7.12.2]
  map2k2b (118797185): dual specificity mitogen-activated protein kinase kinase 2b [K04369; EC 2.7.12.2]
  map2k2a (118818647): dual specificity mitogen-activated protein kinase kinase 2a [K04369; EC 2.7.12.2]
  mapk3 (118820974): mitogen-activated protein kinase 3 [K04371; EC 2.7.11.24]
  mapk1 (118827508): mitogen-activated protein kinase 1 [K04371; EC 2.7.11.24]
  118807931: axin-2-like [K04385]
  axin2 (118821249): axin-2 [K04385]
  118809209: Ras-related C3 botulinum toxin substrate 1 [K04392]
  rac1b (118821068): ras-related C3 botulinum toxin substrate 1b [K04392]
  cdc42 (118799432): cell division control protein 42 homolog isoform X1 [K04393]
  118805943: cell division control protein 42 homolog [K04393]
  cdc42l (118820543): cell division cycle 42, like [K04393]
  cdc42l2 (118822088): cell division cycle 42 like 2 [K04393]
  stk3 (118805484): serine/threonine-protein kinase 3 [K04412]
  taok1a (118801660): serine/threonine-protein kinase TAO1 [K04429; EC 2.7.11.1]
  taok3b (118802442): serine/threonine-protein kinase TAO3 [K04429; EC 2.7.11.1]
  taok2b (118809760): serine/threonine-protein kinase TAO2 isoform X1 [K04429; EC 2.7.11.1]
  taok1b (118820186): serine/threonine-protein kinase TAO1 [K04429; EC 2.7.11.1]
  taok2a (118821103): serine/threonine-protein kinase TAO2 isoform X1 [K04429; EC 2.7.11.1]
  taok3a (118827490): serine/threonine-protein kinase TAO3 [K04429; EC 2.7.11.1]
  mapk8b (118809785): mitogen-activated protein kinase 8 isoform X1 [K04440; EC 2.7.11.24]
  mapk8a (118810413): mitogen-activated protein kinase 8 isoform X1 [K04440; EC 2.7.11.24]
  mapk10 (118820022): mitogen-activated protein kinase 10 isoform X1 [K04440; EC 2.7.11.24]
  mapk9 (118820354): mitogen-activated protein kinase 9 isoform X1 [K04440; EC 2.7.11.24]
  mapk14b (118799753): mitogen-activated protein kinase 14B isoform X1 [K04441; EC 2.7.11.24]
  mapk12b (118812248): mitogen-activated protein kinase 12b isoform X1 [K04441; EC 2.7.11.24]
  mapk11 (118812249): mitogen-activated protein kinase 11 [K04441; EC 2.7.11.24]
  mapk14a (118813192): mitogen-activated protein kinase 14A isoform X1 [K04441; EC 2.7.11.24]
  mapk13 (118813814): mitogen-activated protein kinase 13 [K04441; EC 2.7.11.24]
  mapk12a (118818088): mitogen-activated protein kinase 12 [K04441; EC 2.7.11.24]
  zgc:171775 (118822615): STKc_p38 domain-containing protein [K04441; EC 2.7.11.24]
  118810516: inhibitor of nuclear factor kappa-B kinase subunit alpha-like isoform X1 [K04467; EC 2.7.11.10]
  118810719: inhibitor of nuclear factor kappa-B kinase subunit alpha isoform X1 [K04467; EC 2.7.11.10]
  tcf7l1b (118813135): transcription factor 7-like 1-B [K04490]
  tcf7l1a (118824685): transcription factor 7-like 1-A isoform X1 [K04490]
  tcf7l2 (118809394): transcription factor 7-like 2 isoform X1 [K04491]
  lef1 (118810856): lymphoid enhancer-binding factor 1 isoform X1 [K04492]
  118804602: LOW QUALITY PROTEIN: CREB-binding protein-like [K04498; EC 2.3.1.48]
  ep300b (118805374): histone acetyltransferase p300 isoform X1 [K04498; EC 2.3.1.48]
  ep300a (118809498): histone acetyltransferase p300 isoform X1 [K04498; EC 2.3.1.48]
  psen1 (118823815): presenilin 1 [K04505; EC 3.4.23.-]
  118798038: vang-like [K04510]
  vangl2 (118801774): vang-like [K04510]
  vangl1 (118809649): vang-like [K04510]
  prickle2b (118799495): prickle [K04511]
  prickle1a (118811806): prickle [K04511]
  prickle1b (118812099): prickle [K04511]
  prickle2a (118813395): prickle [K04511]
  prickle3 (118813637): prickle [K04511]
  daam1b (118815544): dishevelled associated activator of morphogenesis [K04512]
  daam2 (118823719): dishevelled associated activator of morphogenesis [K04512]
  daam1a (118824148): dishevelled associated activator of morphogenesis [K04512]
  118799410: Ras homolog gene family, member A [K04513]
  rhoca (118808426): ras homolog family member Ca [K04513]
  rhoab (118813650): rho-related GTP-binding protein RhoA-B [K04513]
  rhocb (118813692): rho-related GTP-binding protein RhoA-D [K04513]
  rhoaa (118813978): rho-related GTP-binding protein RhoA-A [K04513]
  rhoac (118822446): rho-related GTP-binding protein RhoA-C [K04513]
  rock1 (118826637): rho-associated protein kinase 1 isoform X1 [K04514; EC 2.7.11.39]
  psen2 (118797883): presenilin 2 [K04522; EC 3.4.23.-]
  celsr1b (118806784): cadherin EGF LAG seven-pass G-type receptor 1 [K04600]
  celsr1a (118812382): cadherin EGF LAG seven-pass G-type receptor 1 [K04600]
  celsr2 (118799786): cadherin EGF LAG seven-pass G-type receptor 2 [K04601]
  celsr3 (118813658): cadherin EGF LAG seven-pass G-type receptor 3 [K04602]
  nfkbiaa (118815986): nuclear factor of kappa light polypeptide gene enhancer in B-cells inhibitor, alpha a [K04734]
  nfkbiab (118823828): nuclear factor of kappa light polypeptide gene enhancer in B-cells inhibitor, alpha b [K04734]
  rela (118816672): transcription factor p65 [K04735]
  scn12aa (118797062): voltage-gated sodium channel type V alpha [K04838]
  scn5lab (118821111): voltage-gated sodium channel type V alpha [K04838]
  scn1ba (118798809): voltage-gated sodium channel type I beta [K04845]
  si:ch211-225p5.8 (118799158): voltage-gated sodium channel type I beta [K04845]
  scn1bb (118812142): voltage-gated sodium channel type I beta [K04845]
  scn2b (118798229): voltage-gated sodium channel type II beta [K04846]
  scn3b (118800556): voltage-gated sodium channel type III beta [K04847]
  scn4ba (118798221): voltage-gated sodium channel type IV beta [K04848]
  scn4bb (118814480): voltage-gated sodium channel type IV beta [K04848]
  erbb2 (118809704): receptor tyrosine-protein kinase erbB-2 [K05083; EC 2.7.10.1]
  igf1ra (118818325): insulin-like growth factor 1a receptor isoform X1 [K05087; EC 2.7.10.1]
  igf1rb (118819471): insulin-like growth factor 1b receptor [K05087; EC 2.7.10.1]
  pdgfrb (118811440): platelet-derived growth factor receptor beta [K05089; EC 2.7.10.1]
  flt4 (118807325): vascular endothelial growth factor receptor 3 isoform X1 [K05097; EC 2.7.10.1]
  kdr (118815391): vascular endothelial growth factor receptor 2 [K05098; EC 2.7.10.1]
  met (118806734): hepatocyte growth factor receptor isoform X1 [K05099; EC 2.7.10.1]
  ryk (118808040): tyrosine-protein kinase RYK isoform X1 [K05128; EC 2.7.10.1]
  gabra4 (118806920): gamma-aminobutyric acid receptor subunit alpha [K05175]
  118806921: gamma-aminobutyric acid receptor subunit alpha [K05175]
  gabra5 (118808233): gamma-aminobutyric acid receptor subunit alpha [K05175]
  gabra2a (118810264): gamma-aminobutyric acid receptor subunit alpha [K05175]
  gabra6a (118811176): gamma-aminobutyric acid receptor subunit alpha [K05175]
  gabra1 (118820003): gamma-aminobutyric acid receptor subunit alpha [K05175]
  gabra6b (118820005): gamma-aminobutyric acid receptor subunit alpha [K05175]
  118820605: gamma-aminobutyric acid receptor subunit alpha [K05175]
  gabrb3 (118808232): gamma-aminobutyric acid receptor subunit beta [K05181]
  gabrb1 (118810265): gamma-aminobutyric acid receptor subunit beta [K05181]
  gabrb2a (118812166): gamma-aminobutyric acid receptor subunit beta [K05181]
  118820498: gamma-aminobutyric acid receptor subunit beta [K05181]
  gabrd (118813392): gamma-aminobutyric acid receptor subunit delta [K05184]
  118808231: gamma-aminobutyric acid receptor subunit gamma [K05186]
  gabrg1 (118810266): gamma-aminobutyric acid receptor subunit gamma [K05186]
  gabrg2 (118820614): gamma-aminobutyric acid receptor subunit gamma [K05186]
  118798821: gamma-aminobutyric acid receptor subunit rho [K05190]
  gabrr1 (118815938): gamma-aminobutyric acid receptor subunit rho [K05190]
  gabrr2b (118815940): gamma-aminobutyric acid receptor subunit rho [K05190]
  118823476: gamma-aminobutyric acid receptor subunit rho [K05190]
  gabrr2a (118823582): gamma-aminobutyric acid receptor subunit rho [K05190]
  gabrr3a (118824896): gamma-aminobutyric acid receptor subunit rho [K05190]
  gabrb4 (118819975): gamma-aminobutyric acid receptor subunit theta [K05192]
  rereb (118808287): arginine-glutamic acid dipeptide repeats protein [K05628]
  rerea (118822609): arginine-glutamic acid dipeptide repeats protein [K05628]
  118817322: B-cadherin-like [K05689]
  118817323: uncharacterized protein LOC118817323 [K05689]
  118817598: B-cadherin-like [K05689]
  118817599: B-cadherin-like [K05689]
  ctnnd1 (118810531): catenin delta-1 isoform X1 [K05690]
  ctnna1 (118812158): catenin alpha-1 [K05691]
  ctnna2 (118816627): catenin alpha-2 isoform X1 [K05691]
  actb1 (118798271): actin, cytoplasmic 1 [K05692]
  actb2 (118805712): actin, cytoplasmic 2 [K05692]
  118820883: actin, cytoplasmic-like [K05692]
  actn4 (118796937): LOW QUALITY PROTEIN: alpha-actinin-4 [K05699]
  actn1 (118811048): alpha-actinin-1 isoform X1 [K05699]
  vclb (118808996): LOW QUALITY PROTEIN: vinculin b [K05700]
  vcla (118810717): vinculin a isoform X1 [K05700]
  tjp1b (118811706): tight junction protein ZO-1 [K05701]
  tjp1a (118817421): tight junction protein ZO-1 isoform X1 [K05701]
  afdna (118815731): afadin isoform X1 [K05702]
  ptk2aa (118806181): protein tyrosine kinase 2aa isoform X1 [K05725; EC 2.7.10.2]
  ptk2ab (118817252): focal adhesion kinase 1 isoform X1 [K05725; EC 2.7.10.2]
  arhgap35a (118803164): glucocorticoid receptor DNA-binding factor 1 [K05732]
  arhgap35b (118814482): glucocorticoid receptor DNA-binding factor 1 [K05732]
  enah (118815282): enabled [K05746]
  cyfip2 (118807140): cytoplasmic FMR1 interacting protein [K05749]
  cyfip1 (118808225): cytoplasmic FMR1 interacting protein [K05749]
  nckap1l (118799832): NCK-associated protein 1 [K05750]
  nckap1 (118812259): NCK-associated protein 1 [K05750]
  abi2a (118806736): abl interactor 2 [K05751]
  abi2b (118807831): abl interactor 2 [K05751]
  brk1 (118800073): chromosome 3 open reading frame 10 [K05752]
  wasf1 (118815884): wiskott-Aldrich syndrome protein family member 1 isoform X1 [K05753]
  arpc5lb (118802419): actin related protein 2/3 complex, subunit 5-like, b isoform X1 [K05754]
  arpc5a (118804712): actin-related protein 2/3 complex subunit 5a [K05754]
  arpc5la (118813096): actin related protein 2/3 complex, subunit 5-like, a [K05754]
  arpc5b (118815919): actin-related protein 2/3 complex subunit 5b [K05754]
  arpc4l (118799464): actin related protein 2/3 complex, subunit 4, like [K05755]
  arpc4 (118808310): actin-related protein 2/3 complex subunit 4 [K05755]
  arpc3 (118819973): actin-related protein 2/3 complex subunit 3 [K05756]
  arpc1a (118805719): actin-related protein 2/3 complex subunit 1A [K05757]
  arpc1b (118805720): actin-related protein 2/3 complex subunit 1B [K05757]
  zgc:86896 (118820928): actin-related protein 2/3 complex subunit 1A-A [K05757]
  118808111: actin related protein 2/3 complex, subunit 2 [K05758]
  118812246: actin related protein 2/3 complex, subunit 2 [K05758]
  ptk2bb (118815521): protein tyrosine kinase 2 beta, b [K05871; EC 2.7.10.2]
  ptk2ba (118823514): protein-tyrosine kinase 2-beta isoform X1 [K05871; EC 2.7.10.2]
  pals1b (118815821): MAGUK p55 subfamily member 5b [K06091]
  pals1a (118824187): MAGUK p55 subfamily member 5-A [K06091]
  118816662: multiple PDZ domain protein [K06095]
  si:dkey-92j12.5 (118816823): multiple PDZ domain protein [K06095]
  amotl1 (118797002): angiomotin-like protein 1 isoform X1 [K06104]
  amotl2b (118804730): angiomotin-like protein 2b [K06104]
  amotl2a (118808035): angiomotin-like 2a [K06104]
  psenen (118803791): presenilin enhancer 2 [K06170]
  ncstn (118796699): nicastrin [K06171]
  aph1b (118819402): gamma-secretase subunit APH-1 [K06172]
  zgc:114200 (118825184): gamma-secretase subunit APH-1 [K06172]
  ppp1cab (118809724): protein phosphatase 1, catalytic subunit, alpha isozyme b [K06269; EC 3.1.3.16]
  ppp1cc (118814802): serine\/threonine-protein phosphatase PP1-gamma catalytic subunit A isoform X1 [K06269; EC 3.1.3.16]
  118816673: serine\/threonine-protein phosphatase PP1-beta catalytic subunit [K06269; EC 3.1.3.16]
  ppp1caa (118820894): protein phosphatase 1, catalytic subunit, alpha isozyme a [K06269; EC 3.1.3.16]
  ppp1cb (118823486): serine\/threonine-protein phosphatase PP1-beta catalytic subunit [K06269; EC 3.1.3.16]
  vaspb (118818018): vasodilator-stimulated phosphoprotein isoform X1 [K06274]
  vaspa (118824319): vasodilator stimulated phosphoprotein a [K06274]
  118801100: cadherin 5, type 2, VE-cadherin [K06533]
  118802363: cadherin 5, type 2, VE-cadherin [K06533]
  118817645: cadherin 5, type 2, VE-cadherin [K06533]
  ywhae1 (118801390): tyrosine 3-monooxygenase/tryptophan 5-monooxygenase activation protein, epsilon polypeptide 1 isoform X1 [K06630]
  ywhae2 (118814797): tyrosine 3-monooxygenase/tryptophan 5-monooxygenase activation protein, epsilon polypeptide 2 isoform X1 [K06630]
  mob1bb (118820463): MOB kinase activator 1 [K06685]
  mob1a (118827128): MOB kinase activator 1 [K06685]
  mob1ba (118827389): MOB kinase activator 1 [K06685]
  118811815: disintegrin and metalloproteinase domain-containing protein 10 [K06704; EC 3.4.24.81]
  adam10a (118817577): disintegrin and metalloproteinase domain-containing protein 10 [K06704; EC 3.4.24.81]
  si:ch1073-396h14.1 (118819356): disintegrin and metalloproteinase domain-containing protein 10 [K06704; EC 3.4.24.81]
  cdh2 (118815489): cadherin-2 isoform X1 [K06736]
  118825669: LOW QUALITY PROTEIN: cadherin-2-like [K06736]
  cdh4 (118799652): cadherin-4 [K06797]
  118822071: cadherin 4, type 1, R-cadherin [K06797]
  cdh7a (118797237): cadherin 7, type 2 [K06799]
  118799056: cadherin 7, type 2 [K06799]
  cdh10a (118797346): cadherin 10, type 2, T2-cadherin [K06802]
  118809305: cadherin 10, type 2, T2-cadherin [K06802]
  cdh11 (118817632): cadherin 11, type 2, OB-cadherin [K06803]
  cdh12a (118797374): cadherin 12, type 2, N-cadherin 2 [K06804]
  cdh12b (118809306): cadherin 12, type 2, N-cadherin 2 [K06804]
  118809307: cadherin 18, type 2 [K06805]
  118809125: cadherin 20, type 2 [K06807]
  cdh13 (118818322): cadherin-13 isoform X1 [K06808]
  cdh15 (118817600): cadherin-15 [K06809]
  cdh16 (118817380): cadherin 16, KSP-cadherin [K06810]
  cdh17 (118798749): cadherin 17, LI cadherin [K06811]
  118808498: cadherin 22 [K06812]
  ikbkb (118813511): inhibitor of nuclear factor kappa-B kinase subunit beta [K07209; EC 2.7.11.10]
  ikbkg (118822022): NF-kappa-B essential modulator isoform X1 [K07210]
  gja1b (118815760): gap junction alpha-1 protein [K07372]
  gja1a (118823954): gap junction alpha-1 protein [K07372]
  118815486: desmoglein 2 [K07597]
  dsg2l (118825514): desmoglein 2 [K07597]
  dsc2l (118815488): desmocollin 2 [K07601]
  118805187: keratin, type I cytoskeletal 13-like [K07604]
  118805191: keratin, type I cytoskeletal 13-like isoform X1 [K07604]
  krt15 (118818832): keratin, type I cytoskeletal 15 isoform X1 [K07604]
  krt98 (118818833): keratin 98 [K07604]
  118818841: LOW QUALITY PROTEIN: keratin, type I cytoskeletal 19-like [K07604]
  si:dkey-222f2.1 (118799282): type II keratin, basic [K07605]
  118808109: type II keratin, basic [K07605]
  118808254: type II keratin, basic [K07605]
  118808255: type II keratin, basic [K07605]
  krt8 (118821925): type II keratin, basic [K07605]
  krt5 (118821990): type II keratin, basic [K07605]
  viml (118796941): vimentin [K07606]
  vim (118818640): vimentin [K07606]
  vimr1 (118820155): vimentin [K07606]
  zgc:172323 (118803922): desmin [K07610]
  desma (118806988): desmin [K07610]
  desmb (118807757): desmin [K07610]
  ngs (118812287): desmin [K07610]
  kras (118811569): GTPase KRas isoform X1 [K07827]
  zgc:55558 (118821270): GTPase HRas [K07827]
  nras (118813822): GTPase NRas [K07828]
  rras (118800505): ras-related protein R-Ras [K07830]
  rras2 (118818761): ras-related protein R-Ras2 [K07830]
  mras (118800919): ras-related protein M-Ras [K07831]
  si:ch73-116o1.2 (118808692): ras-related protein M-Ras isoform X1 [K07831]
  rac2 (118821228): ras-related C3 botulinum toxin substrate 2 [K07860]
  rac3b (118809795): ras-related C3 botulinum toxin substrate 3b isoform X1 [K07861]
  rac3a (118820980): ras-related C3 botulinum toxin substrate 3a [K07861]
  lats2 (118799237): serine/threonine-protein kinase LATS2 [K08791; EC 2.7.11.1]
  lats1 (118815944): serine/threonine-protein kinase LATS1 isoform X1 [K08791; EC 2.7.11.1]
  csnk1a1 (118807230): casein kinase I isoform X1 [K08957; EC 2.7.11.1]
  tead1a (118806637): transcriptional enhancer factor [K09448]
  tead3b (118808528): transcriptional enhancer factor [K09448]
  118811873: transcriptional enhancer factor [K09448]
  tead1b (118819309): transcriptional enhancer factor [K09448]
  jupb (118805182): junction plakoglobin [K10056]
  jupa (118818905): junction plakoglobin [K10056]
  myo1hb (118802411): unconventional myosin-Ih [K10356]
  myo1b (118802573): unconventional myosin-Ib isoform X1 [K10356]
  myo1cb (118803243): myosin Ic, paralog b isoform X1 [K10356]
  myo1g (118805270): unconventional myosin-Ig [K10356]
  myo1d (118809451): unconventional myosin-Id isoform X1 [K10356]
  myo1f (118813916): unconventional myosin-If [K10356]
  myo1ca (118814639): unconventional myosin-Ic isoform X1 [K10356]
  myo1ea (118817582): LOW QUALITY PROTEIN: unconventional myosin-Ie [K10356]
  myo1eb (118821451): myosin IEb [K10356]
  myo1ha (118827206): unconventional myosin-Ih [K10356]
  myo7aa (118817915): myosin VIIa [K10359]
  myo7ab (118820415): myosin VIIa [K10359]
  118823783: formin 1 [K10367]
  wu:fi04e12 (118815874): desmoplakin [K10381]
  dspa (118826305): desmoplakin [K10381]
  pkp1b (118808526): plakophilin 1 [K10387]
  pkp2 (118812010): plakophilin 2 [K12642]
  erbin (118825160): erbin isoform X1 [K12796]
  ppp1r1b (118805211): protein phosphatase 1 regulatory subunit 1B [K15494]
  ywhaz (118805229): 14-3-3 protein zeta/delta [K16197]
  ywhaba (118808701): 14-3-3 protein beta/alpha-A [K16197]
  118813615: 14-3-3 protein beta/alpha-A-like [K16197]
  ywhaqa (118815635): tyrosine 3-monooxygenase/tryptophan 5-monooxygenase activation protein, theta polypeptide a [K16197]
  ywhaqb (118823268): LOW QUALITY PROTEIN: tyrosine 3-monooxygenase/tryptophan 5-monooxygenase activation protein, theta polypeptide b [K16197]
  ywhabl (118823653): tyrosine 3-monooxygenase/tryptophan 5-monooxygenase activation protein, beta polypeptide like [K16197]
  ywhag2 (118799365): 14-3-3 protein gamma-B [K16198]
  ywhag1 (118814766): 14-3-3 protein gamma-1 [K16198]
  ywhah (118824774): 14-3-3 protein eta [K16198]
  118811456: protocadherin alpha-C2-like isoform X1 [K16493]
  118824492: LOW QUALITY PROTEIN: protocadherin alpha-C2-like [K16493]
  118824494: protocadherin beta [K16494]
  pcdh20l (118806488): protocadherin delta 1 [K16498]
  pcdh11 (118806887): protocadherin delta 1 [K16498]
  pcdh1b (118807307): protocadherin delta 1 [K16498]
  118807723: protocadherin delta 1 [K16498]
  pcdh7a (118817099): protocadherin delta 1 [K16498]
  pcdh20 (118819405): protocadherin delta 1 [K16498]
  pcdh1a (118824958): protocadherin delta 1 [K16498]
  pcdh7b (118825687): protocadherin delta 1 [K16498]
  118798338: protocadherin 12/17/18, delta 2 [K16499]
  118798401: protocadherin 12/17/18, delta 2 [K16499]
  pcdh8.1 (118801620): protocadherin 12/17/18, delta 2 [K16499]
  pcdh8.2 (118801624): protocadherin 12/17/18, delta 2 [K16499]
  pcdh18b (118806333): protocadherin 12/17/18, delta 2 [K16499]
  pcdh19 (118807100): protocadherin 12/17/18, delta 2 [K16499, K28837]
  pcdh12 (118807223): protocadherin 12/17/18, delta 2 [K16499]
  pcdh10b (118807275): protocadherin 12/17/18, delta 2 [K16499]
  si:ch73-233f7.1 (118811451): protocadherin 12/17/18, delta 2 [K16499]
  pcdh10a (118817029): protocadherin 12/17/18, delta 2 [K16499]
  pcdh18a (118817030): protocadherin 12/17/18, delta 2 [K16499]
  pcdh17 (118819115): protocadherin 12/17/18, delta 2 [K16499]
  118824623: protocadherin 12/17/18, delta 2 [K16499]
  pcdh15b (118809172): protocadherin-15 [K16500]
  pcdh15a (118810388): protocadherin-15 [K16500]
  fat3a (118797965): protocadherin Fat 1/3 [K16506]
  fat2 (118806867): protocadherin Fat 1/3 [K16506]
  fat1b (118806944): protocadherin Fat 1/3 [K16506]
  fat1a (118816995): protocadherin Fat 1/3 [K16506]
  118824364: protocadherin Fat 1/3 [K16506]
  dchs1a (118804619): protocadherin-16/23 [K16507]
  dchs2 (118817109): protocadherin-16/23 [K16507]
  dchs1b (118824307): protocadherin-16/23 [K16507]
  limd1a (118800366): Wilms tumor protein 1-interacting protein [K16682]
  ajuba (118826425): LIM domain-containing protein ajuba [K16682]
  nf2b (118819644): neurofibromin 2b (merlin) [K16684]
  nf2a (118827210): neurofibromin 2a (merlin) [K16684]
  wwc1 (118819696): protein KIBRA [K16685]
  sav1 (118810662): scaffold protein salvador [K16686]
  yap1 (118817882): transcriptional coactivator YAP1 [K16687]
  wwtr1 (118818806): WW domain-containing transcription regulator protein 1 [K16820]
  actr2a (118798013): actin-related protein 2-A [K17260]
  zgc:101810 (118801736): actin-related protein 2-B [K17260]
  actr2b (118810174): actin-related protein 2-B isoform X1 [K17260]
  rock2a (118811008): rho-associated protein kinase 2 isoform X1 [K17388; EC 2.7.11.39]
  rock2b (118815917): LOW QUALITY PROTEIN: rho-associated protein kinase 2b [K17388; EC 2.7.11.39]
  actr3 (118806630): actin-related protein 3 [K18584]
  actr3b (118815562): actin-related protein 3B [K18584]
  shoc2 (118804592): leucine-rich repeat protein SHOC2 [K19613]
  ankrd6b (118815942): ankyrin repeat domain-containing protein 6b isoform X1 [K21435]
  ankrd6a (118823217): LOW QUALITY PROTEIN: ankyrin repeat domain-containing protein 6 [K21435]
  ush1c (118811552): harmonin [K21877]
  118808806: Usher syndrome type-1G protein [K21878]
  ush1ga (118821299): Usher syndrome type-1G protein [K21878]
  118804044: transmembrane channel-like protein [K21988]
  tmc2a (118814577): transmembrane channel-like protein [K21988]
  tmc6b (118818688): transmembrane channel-like protein [K21988]
  tmc8 (118818689): transmembrane channel-like protein [K21988]
  118819533: transmembrane channel-like protein [K21988]
  tmc4 (118820359): transmembrane channel-like protein [K21988]
  tmc5 (118820876): transmembrane channel-like protein [K21988]
  tmc6a (118821468): transmembrane channel-like protein [K21988]
  tmc1 (118827574): transmembrane channel-like protein [K21988]
  tmc2b (118827575): transmembrane channel-like protein [K21988]
  118822542: cadherin 26 [K22658]
  cdh26.1 (118822598): cadherin 26 [K22658]
  lima1b (118799517): LIM domain and actin-binding protein 1 [K23026]
  lima1a (118822379): LIM domain and actin-binding protein 1 [K23026]
  evlb (118815578): Ena/VASP-like protein [K23487]
  evla (118823151): Ena/VASP-like protein [K23487]
  ctnnd2a (118798814): catenin delta-2 [K23491]
  ctnnd2b (118826156): catenin delta-2 [K23491]
  cib2 (118811675): calcium and integrin-binding protein 2 [K23837]
  118818626: calcium and integrin-binding protein 2 [K23837]
  lhfpl5a (118799741): LHFPL tetraspan subfamily member protein [K23893]
  118801258: LHFPL tetraspan subfamily member protein [K23893]
  118802933: LHFPL tetraspan subfamily member protein [K23893]
  lhfpl4a (118808399): LHFPL tetraspan subfamily member protein [K23893]
  lhfpl3 (118812317): LHFPL tetraspan subfamily member protein [K23893]
  lhfpl4b (118812969): LHFPL tetraspan subfamily member protein [K23893]
  lhfpl5b (118813189): LHFPL tetraspan subfamily member protein [K23893]
  lhfpl2a (118820230): LHFPL tetraspan subfamily member protein [K23893]
  lhfpl6 (118825171): LHFPL tetraspan subfamily member protein [K23893]
  lhfpl2b (118827587): LHFPL tetraspan subfamily member protein [K23893]
  tmie (118826036): transmembrane inner ear expressed protein [K23907]
  pkp3a (118811652): plakophilin 3 [K28841]
  pkp3b (118817482): plakophilin 3 [K28841]
